# PPAR signaling pathway - Cyanistes caeruleus (blue tit)
KEGG pathway ccae03320
Organism: Cyanistes caeruleus (blue tit) (Eukaryotes > Animals > Birds > Passeriformes)
Derived from the reference map by orthology, which does not show that the pathway is active here.
Class: Organismal Systems > Endocrine system

Peroxisome proliferator-activated receptors (PPARs) are nuclear hormone receptors that are activated by fatty acids and their derivatives. PPAR has three subtypes (PPARalpha, beta/delta, and gamma) showing different expression patterns in vertebrates. Each of them is encoded in a separate gene and binds fatty acids and eicosanoids. PPARalpha plays a role in the clearance of circulating or cellular lipids via the regulation of gene expression involved in lipid metabolism in liver and skeletal muscle. PPARbeta/delta is involved in lipid oxidation and cell proliferation. PPARgamma promotes adipocyte differentiation to enhance blood glucose uptake.

Interactions and regulation (reference wiring, genes placed by orthology):
  Key: -> activation, -| inhibition, => induced expression, =| repressed expression, --- binding, -+- dissociation, ..> indirect effect, -/- lost interaction, ... state change.
  Leukotriene B4/8(S)-HETE -> PPARA (phosphorylation)
  9-cis-Retinoic acid -> RXRA/RXRG (phosphorylation)
  the complex of PPARA + RXRA/RXRG => HMGCS2/HMGCS1; APOA1; PLTP; ME1/ME3; SCD5/SCD; FADS2; CYP7A1; CYP8B1; NR1H3; DBI; FABP1; SLC27A4; LPL; ACSL5 group (ACSL5, ACSL1, ACSL4, ACSL3, ACSL6, ACSBG1, ACSBG2); EHHADH; ACAA1; SCP2; ACOX1/ACOX3/ACOX2; CPT1A; CPT2; ACADM/111936802 [ACADM]; ANGPTL4
  the complex of PPARD + RXRA/RXRG => FABP3; CPT1A; ACADL; LPL; ACOX1/ACOX3/ACOX2; ANGPTL4; ILK; PDPK1
  9(S)-HODE/13(S)-HODE -> PPARG (phosphorylation)
  the complex of PPARG + RXRA/RXRG => SCD5/SCD; NR1H3; CYP27A1; SLC27A4; CD36; LPL; ACSL5 group; CPT1A; ANGPTL4; PLIN1/PLIN2; 111924609 [FABP4]; ADIPOQ; SORBS1; 111924335 [MMP1]; PCK1; 111941058 [AQP7]; GK

Genes:
  CD36 (111923281): platelet glycoprotein 4 [K06259]
  SLC27A4 (111936962): long-chain fatty acid transport protein 4 [K08745; EC 6.2.1.-]
  SLC27A5 (111942897): very long-chain acyl-CoA synthetase-like [K08746; EC 6.2.1.-, 6.2.1.3]
  SLC27A6 (111941776): long-chain fatty acid transport protein 6 [K08749]
  FABP1 (111928313): fatty acid-binding protein, liver [K08750]
  FABP2 (111929024): fatty acid-binding protein, intestinal [K08751]
  FABP3 (111938988): fatty acid-binding protein, heart [K08752]
  111924609: fatty acid-binding protein, adipocyte-like [K08753]
  FABP5 (111924610): fatty acid-binding protein, epidermal [K08754]
  FABP6 (111935790): gastrotropin [K08755]
  FABP7 (111927206): fatty acid-binding protein, brain [K08756]
  PPARA (111923348): peroxisome proliferator-activated receptor alpha [K07294]
  RXRA (111937054): retinoic acid receptor RXR-alpha [K08524]
  RXRG (111932641): retinoic acid receptor RXR-gamma [K08526]
  PPARD (111939767): peroxisome proliferator-activated receptor delta isoform X1 [K04504]
  PPARG (111935235): peroxisome proliferator-activated receptor gamma [K08530]
  HMGCS2 (111932502): hydroxymethylglutaryl-CoA synthase, mitochondrial [K01641; EC 2.3.3.10]
  HMGCS1 (111941352): LOW QUALITY PROTEIN: hydroxymethylglutaryl-CoA synthase, cytoplasmic [K01641; EC 2.3.3.10]
  APOA1 (111944323): apolipoprotein A-I [K08757]
  PLTP (111938163): LOW QUALITY PROTEIN: phospholipid transfer protein [K08761]
  ME1 (111925774): NADP-dependent malic enzyme [K00029; EC 1.1.1.40]
  ME3 (111924984): NADP-dependent malic enzyme, mitochondrial [K00029; EC 1.1.1.40]
  FADS2 (111930632): fatty acid desaturase 2-like [K10226; EC 1.14.19.3]
  SCD5 (111928813): stearoyl-CoA desaturase 5 [K00507; EC 1.14.19.1]
  SCD (111931115): acyl-CoA desaturase [K00507; EC 1.14.19.1]
  CYP7A1 (111924705): cholesterol 7-alpha-monooxygenase [K00489; EC 1.14.14.23]
  CYP8B1 (111925558): 7-alpha-hydroxycholest-4-en-3-one 12-alpha-hydroxylase [K07431; EC 1.14.14.139]
  NR1H3 (111930174): oxysterols receptor LXR-alpha isoform X1 [K08536]
  CYP27A1 (111932181): sterol 26-hydroxylase, mitochondrial [K00488; EC 1.14.15.15]
  DBI (111932283): acyl-CoA-binding protein [K08762]
  LPL (111941733): LOW QUALITY PROTEIN: lipoprotein lipase [K01059; EC 3.1.1.34]
  ACSL5 (111931319): long-chain-fatty-acid--CoA ligase 5 [K01897; EC 6.2.1.3]
  ACSL1 (111927957): long-chain-fatty-acid--CoA ligase 1 [K01897; EC 6.2.1.3]
  ACSL4 (111928699): long-chain-fatty-acid--CoA ligase 4 isoform X1 [K01897; EC 6.2.1.3]
  ACSL3 (111933559): long-chain-fatty-acid--CoA ligase 3 [K01897; EC 6.2.1.3]
  ACSL6 (111935636): long-chain-fatty-acid--CoA ligase 6 isoform X1 [K01897; EC 6.2.1.3]
  ACSL1 (111945925): long-chain-fatty-acid--CoA ligase 1-like [K01897; EC 6.2.1.3]
  ACSBG1 (111934228): long-chain-fatty-acid--CoA ligase ACSBG1 isoform X1 [K15013; EC 6.2.1.3]
  ACSBG2 (111940428): long-chain-fatty-acid--CoA ligase ACSBG2 isoform X1 [K15013; EC 6.2.1.3]
  EHHADH (111945334): peroxisomal bifunctional enzyme isoform X1 [K07514; EC 4.2.1.17, 1.1.1.35, 5.3.3.8]
  ACAA1 (111925455): 3-ketoacyl-CoA thiolase, peroxisomal [K07513; EC 2.3.1.16]
  SCP2 (111933041): non-specific lipid-transfer protein [K08764; EC 2.3.1.176]
  ACOX1 (111937542): peroxisomal acyl-coenzyme A oxidase 1 [K00232; EC 1.3.3.6]
  ACOX3 (111928222): peroxisomal acyl-coenzyme A oxidase 3 isoform X1 [K00232; EC 1.3.3.6]
  ACOX2 (111935016): peroxisomal acyl-coenzyme A oxidase 2 isoform X1 [K10214; EC 1.17.99.3]
  CPT1A (111930121): carnitine O-palmitoyltransferase 1, liver isoform [K08765; EC 2.3.1.21]
  CPT2 (111944660): carnitine O-palmitoyltransferase 2, mitochondrial [K08766; EC 2.3.1.21]
  ACADL (111922608): long-chain specific acyl-CoA dehydrogenase, mitochondrial [K00255; EC 1.3.8.8]
  ACADM (111932928): medium-chain specific acyl-CoA dehydrogenase, mitochondrial [K00249; EC 1.3.8.7]
  111936802: medium-chain specific acyl-CoA dehydrogenase, mitochondrial [K00249; EC 1.3.8.7]
  ANGPTL4 (111940180): angiopoietin-related protein 4 [K08767]
  SORBS1 (111931086): sorbin and SH3 domain-containing protein 1 isoform X1 [K06086]
  PLIN1 (111934046): perilipin-1 [K08768]
  PLIN2 (111940757): perilipin-2 isoform X1 [K17284]
  ADIPOQ (111933761): adiponectin isoform X1 [K07296]
  111924335: interstitial collagenase-like [K01388; EC 3.4.24.7]
  ILK (111943737): integrin-linked protein kinase [K06272; EC 2.7.11.1]
  PDPK1 (111936219): 3-phosphoinositide-dependent protein kinase 1 isoform X1 [K06276; EC 2.7.11.1]
  PCK1 (111938019): phosphoenolpyruvate carboxykinase, cytosolic [GTP] [K01596; EC 4.1.1.32]
  GK (111922920): glycerol kinase isoform X1 [K00864; EC 2.7.1.30]
  111941058: aquaporin-7-like isoform X1 [K08771]
